Phosphatidylcholine biosynthesis in Aspergillus rambellii

Class: Phospholipid metabolism. Proteins placed by automatic annotation (unreviewed entries).

Member: phosphatidylethanolamine N-methyltransferase (EC 2.1.1.17). Genes: ARAM_001254 (A0A0F8WUK3)
  a 1,2-diacyl-sn-glycero-3-phosphoethanolamine + S-adenosyl-L-methionine = a 1,2-diacyl-sn-glycero-3-phospho-N-methylethanolamine + S-adenosyl-L-homocysteine + H(+) [RHEA:11164]
Member: phosphatidyl-N-methylethanolamine N-methyltransferase (EC 2.1.1.71). Genes: ARAM_006494 (A0A0F8UYP0)
  a 1,2-diacyl-sn-glycero-3-phospho-N-methylethanolamine + S-adenosyl-L-methionine = a 1,2-diacyl-sn-glycero-3-phospho-N,N-dimethylethanolamine + S-adenosyl-L-homocysteine + H(+) [RHEA:32735]
  a 1,2-diacyl-sn-glycero-3-phospho-N,N-dimethylethanolamine + S-adenosyl-L-methionine = a 1,2-diacyl-sn-glycero-3-phosphocholine + S-adenosyl-L-homocysteine + H(+) [RHEA:32739]
